3,4-dihydroxybenzoate biosynthesis in Paraburkholderia atlantica

Class: Aromatic compound metabolism. Proteins placed by automatic annotation (unreviewed entries).

Sub-pathway: 3,4-dihydroxybenzoate from 3-dehydroquinate
Step 2 of 2: 3-dehydroshikimate dehydratase (EC 4.2.1.118). Genes: HDG40_000533 (A0A7W8Q247)
  3-dehydroshikimate = 3,4-dihydroxybenzoate + H2O [RHEA:24848]
